L-homocysteine biosynthesis in Brucella thiophenivorans

Class: Amino-acid biosynthesis. Proteins placed by automatic annotation (unreviewed entries).

Sub-pathway: L-homocysteine from S-adenosyl-L-homocysteine
Step 1 of 1: adenosylhomocysteinase (EC 3.13.2.1). Genes: ahcY (CEV31_1119, A0A256FZ38)
  S-adenosyl-L-homocysteine + H2O = L-homocysteine + adenosine [RHEA:21708]
